# Huntington disease - Manis javanica (Malayan pangolin)
KEGG pathway mjv05016
Organism: Manis javanica (Malayan pangolin) (Eukaryotes > Animals > Mammals > Pholidota)
Genes are placed on KEGG's reference pathway by orthology. The organism may not use every step.
Class: Human Diseases > Neurodegenerative disease

## Interactions and regulation (reference wiring, genes placed by orthology)
- HTT has lost its interaction with REST.
- The complex of REST + RCOR1 + SIN3A + HDAC1/HDAC2 represses expression of BDNF.
- HTT has lost its interaction with the complex of CLTA group (CLTA, CLTB, CLTC, CLTCL1) + AP2A1 group (AP2A1, AP2A2, AP2M1, AP2S1, 108407510 [AP2B1]) + HIP1.
- HTT activates MAPK8/MAPK10/MAPK9.
- MAPK8/MAPK10/MAPK9 inhibits KIF5C group (KIF5C, KIF5B, KIF5A, KLC3, KLC2, KLC4, KLC1) by phosphorylation.
- HTT has lost its interaction with HIP1.
- The complex of HIP1 + IFT57 + 108398898 [CASP8] activates CASP3.
- The complex of CREB1 group (CREB1, CREB3L3, CREB3L2, CREB3L1, CREB3, CREB3L4, CREB5) + HTT + TAF4/TAF4B has lost its interaction with PPARGC1A.
- PPARGC1A has lost its interaction with TFAM/108404737 [TFAM], NRF1, SOD1, SOD2 and GPX7 group (GPX7, GPX3, GPX8, GPX2, GPX1).
- HTT inhibits STX1A.
- STX1A inhibits CACNA1B.
- The complex of HTT + TP53/118974052 [TP53] induces expression of BAX/118969429 [BAX] and BBC3.
- L-Glutamate activates GRM5, GRIN1/GRIN2B and GRIA1 group (GRIA1, GRIA2, GRIA3, GRIA4).
- GRM5 activates 108397041 [GNAQ].
- 108397041 [GNAQ] activates PLCB1 group (PLCB1, PLCB4, PLCB2, PLCB3).
- PLCB1 group activates D-myo-Inositol 1,4,5-trisphosphate.
- D-myo-Inositol 1,4,5-trisphosphate activates ITPR1.
- DLG4 activates GRIN1/GRIN2B.
- Calcium cation activates TGM2.
- HTT activates ITPR1.
- HTT inhibits SDHA group (SDHA, SDHB, SDHC, SDHD) and UQCRFS1 group (UQCRFS1, CYTB, CYC1, UQCRC1, UQCRC2, UQCRH, UQCRB, UQCRQ, UQCR10, UQCR11, 108388550 [UQCRFS1]).
- HTT indirectly inhibits KCNJ10.
- The complex of ERN1 + TRAF2 activates MAP3K5.
- MAP3K5 activates MAP2K7.
- MAP2K7 activates MAPK8/MAPK10/MAPK9 by phosphorylation.
- HTT activates MAP3K10.
- HTT inhibits the complex of PSMA6 group (PSMA6, PSMA2, PSMA4, PSMA7, PSMA8, PSMA5, PSMA1, PSMA3, PSMB6, PSMB7, PSMB3, PSMB2, PSMB5, PSMB1, PSMB4, 108402700 [PSMA1], 108392250 [PSMB3]) + PSMC2 group (PSMC2, PSMC1, PSMC4, PSMC6, PSMC3, PSMC5, PSMD2, PSMD1, PSMD3, PSMD9, PSMD12, PSMD11, PSMD6, PSMD7, PSMD13, PSMD4, PSMD14, PSMD8, ADRM1, SEM1).
- MAP3K10 activates MAP2K7 by phosphorylation.
- CYCS/108393483 [CYC] activates CASP9.
- CASP9 activates CASP3.
- APAF1 activates CASP9.
- MTOR inhibits the complex of ULK1/ULK2 + ATG13 + RB1CC1 + ATG101 by phosphorylation.
- AMBRA1 activates BECN1/BECN2 by phosphorylation.
- HTT inhibits BECN1/BECN2.
- ATG2A/ATG2B binds WIPI1/WIPI2.
- RB1CC1 activates the complex of BECN1/BECN2 + PIK3R4 + NRBF2/118969212 [NRBF2] + PIK3C3 + ATG14 by phosphorylation.
- The complex of BECN1/BECN2 + PIK3R4 + NRBF2/118969212 [NRBF2] + PIK3C3 + ATG14 activates 1-Phosphatidyl-1D-myo-inositol 3-phosphate.
- 1-Phosphatidyl-1D-myo-inositol 3-phosphate activates WIPI1/WIPI2.

## Genes
- SDHA (108399099): succinate dehydrogenase [ubiquinone] flavoprotein subunit, mitochondrial isoform X1 [K00234; EC 1.3.5.1]
- SDHB (108393901): succinate dehydrogenase [ubiquinone] iron-sulfur subunit, mitochondrial isoform X1 [K00235; EC 1.3.5.1]
- SDHC (108408255): succinate dehydrogenase cytochrome b560 subunit, mitochondrial isoform X1 [K00236]
- SDHD (108401545): succinate dehydrogenase [ubiquinone] cytochrome b small subunit, mitochondrial isoform X1 [K00237]
- 108388550: cytochrome b-c1 complex subunit Rieske, mitochondrial [K00411; EC 7.1.1.8]
- UQCRFS1 (118966876): cytochrome b-c1 complex subunit Rieske, mitochondrial [K00411; EC 7.1.1.8]
- CYTB (24019681): cytochrome b [K00412]
- CYC1 (108403707): ubiquinol-cytochrome c reductase cytochrome c1 subunit [K00413]
- UQCRC1 (108409257): ubiquinol-cytochrome c reductase core subunit 1 [K00414]
- UQCRC2 (108385361): ubiquinol-cytochrome c reductase core subunit 2 [K00415]
- UQCRH (108390587): ubiquinol-cytochrome c reductase subunit 6 [K00416]
- UQCRB (108395515): ubiquinol-cytochrome c reductase subunit 7 [K00417]
- UQCRQ (108392351): ubiquinol-cytochrome c reductase subunit 8 [K00418]
- UQCR10 (108407829): ubiquinol-cytochrome c reductase subunit 9 [K00419]
- UQCR11 (108392068): ubiquinol-cytochrome c reductase subunit 10 [K00420]
- GPX7 (108385829): glutathione peroxidase 7 [K00432; EC 1.11.1.9]
- GPX3 (108391796): glutathione peroxidase 3 isoform X1 [K00432; EC 1.11.1.9]
- GPX8 (108392364): probable glutathione peroxidase 8 isoform X2 [K00432; EC 1.11.1.9]
- GPX2 (108397156): glutathione peroxidase 2 isoform X1 [K00432; EC 1.11.1.9]
- GPX1 (108410388): glutathione peroxidase 1 [K00432; EC 1.11.1.9]
- PIK3C3 (108396919): phosphatidylinositol 3-kinase catalytic subunit type 3 isoform X1 [K00914; EC 2.7.1.137]
- APAF1 (108406748): apoptotic protease-activating factor 1 isoform X1 [K02084]
- ATP8 (24019673): ATP synthase F0 subunit 8 [K02125]
- ATP6 (24019674): ATP synthase F0 subunit 6 [K02126]
- ATP5PB (108392189): F-type H+-transporting ATPase subunit b [K02127]
- ATP5MC3 (108386419): F-type H+-transporting ATPase subunit c [K02128]
- ATP5MC1 (108391071): F-type H+-transporting ATPase subunit c [K02128]
- ATP5MC2 (108408535): F-type H+-transporting ATPase subunit c [K02128]
- ATP5PF (108393453): F-type H+-transporting ATPase subunit 6 [K02131]
- ATP5F1A (108394965): F-type H+-transporting ATPase subunit alpha [K02132]
- ATP5F1B (108392008): ATP synthase subunit beta, mitochondrial [K02133; EC 7.1.2.2]
- ATP5F1D (108399436): F-type H+-transporting ATPase subunit delta [K02134]
- ATP5F1E (108406184): F-type H+-transporting ATPase subunit epsilon [K02135]
- ATP5F1C (108408842): F-type H+-transporting ATPase subunit gamma [K02136]
- ATP5PO (108409937): F-type H+-transporting ATPase subunit O [K02137]
- ATP5PD (108387811): F-type H+-transporting ATPase subunit d [K02138]
- BAX (108400315): apoptosis regulator BAX isoform X2 [K02159]
- 118969429: apoptosis regulator BAX [K02159]
- CASP3 (108389793): caspase-3 [K02187; EC 3.4.22.56]
- COX1 (24019671): cytochrome c oxidase subunit I [K02256; EC 7.1.1.9]
- COX2 (24019672): cytochrome c oxidase subunit II [K02261]
- COX3 (24019675): cytochrome c oxidase subunit III [K02262]
- COX4I1 (108385794): cytochrome c oxidase subunit 4 [K02263]
- COX4I2 (108387521): cytochrome c oxidase subunit 4 [K02263]
- COX5A (108391365): cytochrome c oxidase subunit 5a [K02264]
- COX5B (108401076): cytochrome c oxidase subunit 5b [K02265]
- COX6A1 (108397683): cytochrome c oxidase subunit 6a [K02266]
- COX6A2 (108403648): cytochrome c oxidase subunit 6a [K02266]
- COX6B1 (108401532): cytochrome c oxidase subunit 6b [K02267]
- COX6C (108383998): cytochrome c oxidase subunit 6c [K02268]
- COX7A2 (108392277): cytochrome c oxidase subunit 7a [K02270]
- COX7A1 (108396954): cytochrome c oxidase subunit 7a [K02270]
- COX7A2L (108397556): cytochrome c oxidase subunit 7a [K02270]
- COX7B2 (108384221): cytochrome c oxidase subunit 7b [K02271]
- COX7B (108396709): cytochrome c oxidase subunit 7b [K02271]
- COX7C (108409451): cytochrome c oxidase subunit 7c [K02272]
- 118968529: cytochrome c oxidase subunit 7C, mitochondrial-like [K02272]
- COX8A (108385868): cytochrome c oxidase subunit 8 [K02273]
- PSMA1 (108393786): proteasome subunit alpha type-1 [K02725; EC 3.4.25.1]
- 108402700: LOW QUALITY PROTEIN: proteasome subunit alpha type-1-like [K02725; EC 3.4.25.1]
- PSMA2 (108398591): proteasome subunit alpha type-2 [K02726; EC 3.4.25.1]
- PSMA3 (108410274): proteasome subunit alpha type-3 isoform X1 [K02727; EC 3.4.25.1]
- PSMA4 (108387241): proteasome subunit alpha type-4 isoform X1 [K02728; EC 3.4.25.1]
- PSMA5 (108400475): proteasome subunit alpha type-5 [K02729; EC 3.4.25.1]
- PSMA6 (108402528): proteasome subunit alpha type-6 isoform X1 [K02730; EC 3.4.25.1]
- PSMA7 (108384034): proteasome subunit alpha type-7 [K02731; EC 3.4.25.1]
- PSMA8 (108394365): proteasome subunit alpha-type 8 isoform X1 [K02731; EC 3.4.25.1]
- PSMB1 (108402563): proteasome subunit beta type-1 [K02732; EC 3.4.25.1]
- PSMB2 (108395826): proteasome subunit beta type-2 [K02734; EC 3.4.25.1]
- PSMB3 (108386719): proteasome subunit beta type-3 isoform X1 [K02735; EC 3.4.25.1]
- 108392250: proteasome subunit beta type-3-like [K02735; EC 3.4.25.1]
- PSMB4 (108406304): proteasome subunit beta type-4 [K02736; EC 3.4.25.1]
- PSMB5 (108400033): proteasome subunit beta type-5 [K02737; EC 3.4.25.1]
- PSMB6 (108403332): proteasome subunit beta type-6 [K02738; EC 3.4.25.1]
- PSMB7 (108400661): proteasome subunit beta type-7 [K02739; EC 3.4.25.1]
- POLR2A (108406494): DNA-directed RNA polymerase II subunit RPB1 [K03006; EC 2.7.7.6]
- POLR2L (118971133): DNA-directed RNA polymerases I, II, and III subunit RPABC5 [K03007]
- POLR2J (108383780): DNA-directed RNA polymerase II subunit RPB11-a [K03008]
- POLR2K (108394018): DNA-directed RNA polymerases I, II, and III subunit RPABC4 [K03009]
- 108396067: DNA-directed RNA polymerases I, II, and III subunit RPABC4-like [K03009]
- 108404724: DNA-directed RNA polymerases I, II, and III subunit RPABC4-like [K03009]
- POLR2B (108402559): DNA-directed RNA polymerase II subunit RPB2 isoform X1 [K03010; EC 2.7.7.6]
- POLR2C (108407477): DNA-directed RNA polymerase II subunit RPB3 isoform X1 [K03011]
- POLR2D (108409812): DNA-directed RNA polymerase II subunit RPB4 [K03012]
- POLR2E (108388790): DNA-directed RNA polymerases I, II, and III subunit RPABC1 isoform X1 [K03013]
- POLR2F (108392689): DNA-directed RNA polymerases I, II, and III subunit RPABC2 [K03014]
- POLR2G (108393617): DNA-directed RNA polymerase II subunit RPB7 [K03015]
- POLR2H (108395273): DNA-directed RNA polymerases I, II, and III subunit RPABC3 isoform X1 [K03016]
- 108400990: DNA-directed RNA polymerases I, II, and III subunit RPABC3-like [K03016]
- POLR2I (108396957): DNA-directed RNA polymerase II subunit RPB9 isoform X1 [K03017]
- PSMD2 (108395268): 26S proteasome regulatory subunit N1 [K03028]
- PSMD4 (108403624): 26S proteasome regulatory subunit N10 [K03029]
- PSMD14 (108399181): 26S proteasome non-ATPase regulatory subunit 14 [K03030]
- PSMD8 (108388256): 26S proteasome regulatory subunit N12 [K03031]
- PSMD1 (108409284): 26S proteasome regulatory subunit N2 [K03032]
- PSMD3 (108385159): 26S proteasome regulatory subunit N3 [K03033]
- PSMD12 (108392493): 26S proteasome regulatory subunit N5 [K03035]
- PSMD11 (108394707): 26S proteasome regulatory subunit N6 [K03036]
- PSMD6 (108386567): 26S proteasome regulatory subunit N7 [K03037]
- PSMD7 (108403089): 26S proteasome regulatory subunit N8 [K03038]
- PSMD13 (108384847): 26S proteasome regulatory subunit N9 [K03039]
- PSMC2 (108407458): 26S proteasome regulatory subunit T1 [K03061]
- PSMC1 (108404313): 26S proteasome regulatory subunit 4 [K03062]
- PSMC4 (108402644): 26S proteasome regulatory subunit T3 [K03063]
- PSMC6 (108388404): 26S proteasome regulatory subunit T4 [K03064]
- PSMC3 (108383736): 26S proteasome regulatory subunit T5 [K03065]
- PSMC5 (108403034): 26S proteasome regulatory subunit T6 [K03066]
- TBPL1 (108386588): TATA box-binding protein-like 1 isoform X1 [K03120]
- TBPL2 (108394219): LOW QUALITY PROTEIN: TATA box-binding protein-like 2 [K03120]
- TBP (108402561): TATA-box-binding protein [K03120]
- TAF4 (108396695): transcription initiation factor TFIID subunit 4 [K03129]
- TAF4B (108408784): transcription initiation factor TFIID subunit 4B isoform X1 [K03129]
- TRAF2 (108406827): TNF receptor-associated factor 2 isoform X4 [K03173; EC 2.3.2.27]
- ND1 (24019682): NADH dehydrogenase subunit 1 [K03878; EC 7.1.1.2]
- ND2 (24019670): NADH dehydrogenase subunit 2 [K03879; EC 7.1.1.2]
- ND3 (24019676): NADH dehydrogenase subunit 3 [K03880; EC 7.1.1.2]
- ND4 (24019678): NADH dehydrogenase subunit 4 [K03881; EC 7.1.1.2]
- ND4L (24019677): NADH dehydrogenase subunit 4L [K03882; EC 7.1.1.2]
- ND5 (24019679): NADH dehydrogenase subunit 5 [K03883; EC 7.1.1.2]
- ND6 (24019680): NADH dehydrogenase subunit 6 [K03884; EC 7.1.1.2]
- NDUFS1 (108402447): NADH-ubiquinone oxidoreductase 75 kDa subunit, mitochondrial [K03934; EC 7.1.1.2]
- NDUFS2 (108408256): NADH dehydrogenase [ubiquinone] iron-sulfur protein 2, mitochondrial isoform X1 [K03935; EC 7.1.1.2]
- NDUFS3 (108404099): NADH dehydrogenase [ubiquinone] iron-sulfur protein 3, mitochondrial [K03936; EC 7.1.1.2]
- NDUFS4 (108394686): NADH dehydrogenase (ubiquinone) Fe-S protein 4 [K03937]
- NDUFS5 (108406936): NADH dehydrogenase (ubiquinone) Fe-S protein 5 [K03938]
- NDUFS6 (108407715): NADH dehydrogenase (ubiquinone) Fe-S protein 6 [K03939]
- NDUFS7 (108399434): NADH dehydrogenase [ubiquinone] iron-sulfur protein 7, mitochondrial isoform X2 [K03940; EC 7.1.1.2]
- NDUFS8 (108405829): NADH dehydrogenase [ubiquinone] iron-sulfur protein 8, mitochondrial isoform X1 [K03941; EC 7.1.1.2]
- NDUFV1 (108405832): NADH dehydrogenase [ubiquinone] flavoprotein 1, mitochondrial [K03942; EC 7.1.1.2]
- NDUFV2 (108404353): NADH dehydrogenase [ubiquinone] flavoprotein 2, mitochondrial isoform X1 [K03943; EC 7.1.1.2]
- NDUFV3 (108392420): NADH dehydrogenase (ubiquinone) flavoprotein 3 [K03944]
- NDUFA1 (108386549): NADH dehydrogenase (ubiquinone) 1 alpha subcomplex subunit 1 [K03945]
- NDUFA2 (108392125): NADH dehydrogenase (ubiquinone) 1 alpha subcomplex subunit 2 [K03946]
- NDUFA3 (108403815): NADH dehydrogenase (ubiquinone) 1 alpha subcomplex subunit 3 [K03947]
- COXFA4L2 (108385815): NADH dehydrogenase (ubiquinone) 1 alpha subcomplex subunit 4 [K03948]
- COXFA4 (108395703): NADH dehydrogenase (ubiquinone) 1 alpha subcomplex subunit 4 [K03948]
- NDUFA5 (108384180): NADH dehydrogenase (ubiquinone) 1 alpha subcomplex subunit 5 [K03949]
- NDUFA6 (108387112): NADH dehydrogenase (ubiquinone) 1 alpha subcomplex subunit 6 [K03950]
- NDUFA7 (108387094): NADH dehydrogenase (ubiquinone) 1 alpha subcomplex subunit 7 [K03951]
- NDUFA8 (108405195): NADH dehydrogenase (ubiquinone) 1 alpha subcomplex subunit 8 [K03952]
- NDUFA9 (108400815): NADH dehydrogenase (ubiquinone) 1 alpha subcomplex subunit 9 [K03953]
- NDUFA10 (108387580): NADH dehydrogenase (ubiquinone) 1 alpha subcomplex subunit 10 [K03954]
- NDUFAB1 (108384650): NADH dehydrogenase (ubiquinone) 1 alpha/beta subcomplex 1, acyl-carrier protein [K03955]
- NDUFA11 (108409225): NADH dehydrogenase (ubiquinone) 1 alpha subcomplex subunit 11 [K03956]
- NDUFB1 (108395154): NADH dehydrogenase (ubiquinone) 1 beta subcomplex subunit 1 [K03957]
- NDUFB2 (108387835): NADH dehydrogenase (ubiquinone) 1 beta subcomplex subunit 2 [K03958]
- NDUFB3 (108404141): NADH dehydrogenase (ubiquinone) 1 beta subcomplex subunit 3 [K03959]
- NDUFB4 (108387218): NADH dehydrogenase (ubiquinone) 1 beta subcomplex subunit 4 [K03960]
- NDUFB5 (108386206): NADH dehydrogenase (ubiquinone) 1 beta subcomplex subunit 5 [K03961]
- NDUFB6 (108400822): NADH dehydrogenase (ubiquinone) 1 beta subcomplex subunit 6 [K03962]
- NDUFB7 (108393976): NADH dehydrogenase (ubiquinone) 1 beta subcomplex subunit 7 [K03963]
- NDUFB8 (118968885): NADH dehydrogenase (ubiquinone) 1 beta subcomplex subunit 8 [K03964]
- NDUFB9 (108392310): NADH dehydrogenase (ubiquinone) 1 beta subcomplex subunit 9 [K03965]
- NDUFB10 (108389266): NADH dehydrogenase (ubiquinone) 1 beta subcomplex subunit 10 [K03966]
- NDUFC1 (108398452): NADH dehydrogenase (ubiquinone) 1 subunit C1 [K03967]
- NDUFC2 (108393411): NADH dehydrogenase (ubiquinone) 1 subunit C2 [K03968]
- BDNF (108401589): neurotrophic factor BDNF precursor form isoform X1 [K04355]
- 108398898: caspase 8 [K04398; EC 3.4.22.61]
- CASP9 (108407499): caspase-9 isoform X1 [K04399; EC 3.4.22.62]
- MAP3K10 (108390480): mitogen-activated protein kinase kinase kinase 10 [K04418; EC 2.7.11.25]
- MAP3K5 (108401094): mitogen-activated protein kinase kinase kinase 5 isoform X1 [K04426; EC 2.7.11.25]
- MAP2K7 (108409616): dual specificity mitogen-activated protein kinase kinase 7 isoform X1 [K04431; EC 2.7.12.2]
- MAPK8 (108384893): mitogen-activated protein kinase 8 isoform X1 [K04440; EC 2.7.11.24]
- MAPK10 (108385635): mitogen-activated protein kinase 10 isoform X4 [K04440; EC 2.7.11.24]
- MAPK9 (108396943): mitogen-activated protein kinase 9 isoform X1 [K04440; EC 2.7.11.24]
- TP53 (108404266): cellular tumor antigen p53 [K04451]
- 118974052: cellular tumor antigen p53 [K04451]
- EP300 (108394315): histone acetyltransferase p300 isoform X1 [K04498; EC 2.3.1.48]
- CREBBP (108395362): CREB-binding protein isoform X1 [K04498; EC 2.3.1.48]
- HTT (108395692): huntingtin [K04533]
- HIP1 (108393602): huntingtin-interacting protein 1 isoform X1 [K04559]
- STX1A (108398489): syntaxin-1A isoform X1 [K04560]
- SOD2 (108400568): superoxide dismutase [Mn], mitochondrial [K04564; EC 1.15.1.1]
- SOD1 (108398581): superoxide dismutase [Cu-Zn] [K04565; EC 1.15.1.1]
- GRM5 (108386876): metabotropic glutamate receptor 5 isoform X1 [K04604]
- 108397041: guanine nucleotide-binding protein G(q) subunit alpha [K04634]
- IFT57 (108404547): intraflagellar transport protein 57 [K04638]
- CLTA (108405236): clathrin light chain A isoform X1 [K04644]
- CLTB (108402199): clathrin light chain B isoform X1 [K04645]
- CLTC (108398504): clathrin heavy chain 1 isoform X1 [K04646]
- CLTCL1 (108406863): LOW QUALITY PROTEIN: clathrin heavy chain 2 [K04646]
- HAP1 (108399568): huntingtin-associated protein 1 isoform X4 [K04647]
- DCTN1 (108402273): dynactin subunit 1 isoform X2 [K04648]
- SP1 (108394782): transcription factor Sp1 [K04684]
- CACNA1B (108404638): voltage-dependent N-type calcium channel subunit alpha-1B isoform X1 [K04849]
- ITPR1 (108395952): inositol 1,4,5-trisphosphate-gated calcium channel ITPR1 [K04958]
- KCNJ10 (108403010): potassium inwardly-rectifying channel subfamily J member 10 [K05003]
- GRIA1 (108394575): glutamate receptor 1 isoform X1 [K05197]
- GRIA2 (108409350): glutamate receptor 2 isoform X1 [K05198]
- GRIA3 (108390600): glutamate receptor 3 isoform X1 [K05199]
- GRIA4 (108398149): glutamate receptor 4 isoform X1 [K05200]
- GRIN1 (108388298): glutamate receptor ionotropic, NMDA 1 isoform X1 [K05208]
- GRIN2B (108406616): glutamate receptor ionotropic, NMDA 2B [K05210]
- SLC1A2 (108404510): solute carrier family 1 (glial high affinity glutamate transporter), member 2 [K05613]
- SLC1A3 (108395992): excitatory amino acid transporter 1 [K05614]
- TGM2 (108392486): protein-glutamine gamma-glutamyltransferase 2 isoform X1 [K05625; EC 2.3.2.13]
- PLCB1 (108394257): 1-phosphatidylinositol 4,5-bisphosphate phosphodiesterase beta-1 isoform X5 [K05858; EC 3.1.4.11]
- PLCB4 (108394259): 1-phosphatidylinositol 4,5-bisphosphate phosphodiesterase beta-4 isoform X1 [K05858; EC 3.1.4.11]
- PLCB2 (108401653): 1-phosphatidylinositol 4,5-bisphosphate phosphodiesterase beta-2 isoform X1 [K05858; EC 3.1.4.11]
- PLCB3 (108407569): 1-phosphatidylinositol 4,5-bisphosphate phosphodiesterase beta-3 [K05858; EC 3.1.4.11]
- VDAC1 (108410239): non-selective voltage-gated ion channel VDAC1 [K05862]
- SLC25A5 (108386810): ADP/ATP translocase 2 [K05863]
- SLC25A6 (108389683): ADP/ATP translocase 3 [K05863]
- SLC25A31 (108396047): ADP/ATP translocase 4 [K05863]
- SLC25A4 (108410160): ADP/ATP translocase 1 [K05863]
- CREB1 (108396160): cyclic AMP-responsive element-binding protein 1 isoform X1 [K05870]
- HDAC1 (108404446): histone deacetylase 1 isoform X1 [K06067; EC 3.5.1.98]
- HDAC2 (108407680): histone deacetylase 2 [K06067; EC 3.5.1.98]
- ADRM1 (108399159): 26S proteasome regulatory subunit N13 [K06691]
- PSMD9 (108390395): 26S proteasome regulatory subunit N4 [K06693]
- PPARGC1A (108392879): peroxisome proliferator-activated receptor gamma coactivator 1-alpha isoform X1 [K07202]
- MTOR (108390746): serine/threonine-protein kinase mTOR isoform X1 [K07203; EC 2.7.11.1]
- 108383375: tubulin alpha-1B chain [K07374]
- 108383873: LOW QUALITY PROTEIN: tubulin alpha chain-like 3 [K07374]
- 108389250: tubulin alpha-3 chain [K07374]
- TUBA4B (108392479): LOW QUALITY PROTEIN: putative tubulin-like protein alpha-4B [K07374]
- 108393012: tubulin alpha-1C chain [K07374]
- 108393018: tubulin alpha-1A chain isoform X1 [K07374]
- TUBA4A (108395345): tubulin alpha-4A chain isoform X1 [K07374]
- TUBA8 (108396850): tubulin alpha-8 chain isoform X2 [K07374]
- TUBAL3 (140845628): LOW QUALITY PROTEIN: tubulin alpha chain-like 3 [K07374]
- 140846613: tubulin alpha [K07374]
- 140848090: tubulin alpha [K07374]
- TUBB2A (108386956): tubulin beta-2A chain [K07375]
- TUBB4B (108389038): tubulin beta-4B chain [K07375]
- TUBB6 (108394512): tubulin beta-6 chain [K07375]
- TUBB3 (108398332): tubulin beta-3 chain [K07375]
- TUBB1 (108406181): tubulin beta-1 chain [K07375]
- TUBB4A (108406203): tubulin beta-4A chain [K07375]
- TUBB (108409077): tubulin beta chain [K07375]
- 118973962: tubulin beta chain [K07375]
- 140846692: tubulin beta [K07375]
- 140846824: tubulin beta [K07375]
- ULK2 (108405345): serine/threonine-protein kinase ULK2 isoform X1 [K08269; EC 2.7.11.1]
- ATG13 (108403300): autophagy-related protein 13 isoform X1 [K08331]
- PIK3R4 (108406674): phosphoinositide 3-kinase regulatory subunit 4 isoform X1 [K08333; EC 2.7.11.1]
- BECN1 (108386073): beclin-1 [K08334]
- BECN2 (108395028): LOW QUALITY PROTEIN: beclin-2-like [K08334]
- PPARG (108394347): peroxisome proliferator-activated receptor gamma isoform X1 [K08530]
- 108393483: cytochrome c-like [K08738]
- CYCS (108396077): cytochrome c [K08738]
- ERN1 (108400975): serine/threonine-protein kinase/endoribonuclease IRE1 isoform X1 [K08852; EC 2.7.11.1, 3.1.26.-]
- CREB5 (108405132): cyclic AMP-responsive element-binding protein 5 isoform X3 [K09047]
- CREB3L3 (108385045): cyclic AMP-responsive element-binding protein 3-like protein 3 isoform X1 [K09048]
- CREB3L2 (108401935): cyclic AMP-responsive element-binding protein 3-like protein 2 [K09048]
- CREB3L1 (108406808): cyclic AMP-responsive element-binding protein 3-like protein 1 isoform X2 [K09048]
- CREB3 (108407563): cyclic AMP-responsive element-binding protein 3 [K09048]
- CREB3L4 (108408210): cyclic AMP-responsive element-binding protein 3-like protein 4 [K09048]
- REST (108387770): RE1-silencing transcription factor [K09222]
- PPIF (108393494): peptidyl-prolyl cis-trans isomerase F, mitochondrial isoform X1 [K09565; EC 5.2.1.8]
- BBC3 (108398862): bcl-2-binding component 3 [K10132]
- KIF5C (108399066): kinesin heavy chain [K10396; EC 5.6.1.3]
- KIF5B (108409940): kinesin-1 heavy chain [K10396; EC 5.6.1.3]
- KIF5A (108409980): kinesin heavy chain isoform X3 [K10396; EC 5.6.1.3]
- KLC3 (108391019): kinesin light chain [K10407]
- KLC2 (108394846): kinesin light chain [K10407]
- KLC4 (108395049): kinesin light chain [K10407]
- KLC1 (108401069): kinesin light chain [K10407]
- 108387708: dynein axonemal heavy chain [K10408]
- DNAH17 (108388992): dynein axonemal heavy chain [K10408]
- DNAH6 (108392311): dynein axonemal heavy chain [K10408]
- DNAH10 (108395174): dynein axonemal heavy chain [K10408]
- DNAH7 (108397071): dynein axonemal heavy chain [K10408]
- DNAH12 (108397385): dynein axonemal heavy chain [K10408]
- DNAH5 (108402703): dynein axonemal heavy chain [K10408]
- DNAH11 (108403012): dynein axonemal heavy chain [K10408]
- DNAH2 (108404274): dynein axonemal heavy chain [K10408]
- DNAH3 (108404413): dynein axonemal heavy chain [K10408]
- DNAH1 (108404419): dynein axonemal heavy chain [K10408]
- DNAH8 (108407704): dynein axonemal heavy chain [K10408]
- DNAI1 (108395469): dynein axonemal intermediate chain 1 [K10409]
- DNALI1 (108395910): dynein axonemal light intermediate chain 1 [K10410]
- DNAL1 (108397202): dynein axonemal light chain 1 [K10411]
- DNAL4 (108399342): dynein axonemal light chain 4 [K10412]
- DCTN2 (108409976): dynactin subunit 2 isoform X2 [K10424]
- DCTN3 (108395533): dynactin subunit 3 [K10425]
- DCTN4 (108407860): dynactin subunit 4 isoform X1 [K10426]
- DCTN5 (108383430): dynactin subunit 5 [K10427]
- DCTN6 (108394243): dynactin 6 [K10428]
- 108401188: dynactin subunit 6 [K10428]
- SEM1 (108407376): 26 proteasome complex subunit DSS1 [K10881]
- DNAI2 (108386200): dynein axonemal intermediate chain 2 [K11143]
- NDUFB11 (108398833): NADH dehydrogenase (ubiquinone) 1 beta subcomplex subunit 11 [K11351]
- NDUFA12 (108393582): NADH dehydrogenase (ubiquinone) 1 alpha subcomplex subunit 12 [K11352]
- NDUFA13 (108395100): NADH dehydrogenase (ubiquinone) 1 alpha subcomplex subunit 13 [K11353]
- SIN3A (108392775): paired amphipathic helix protein Sin3a isoform X1 [K11644]
- AP2A1 (108400306): AP-2 complex subunit alpha-1 isoform X1 [K11824]
- AP2A2 (108409802): AP-2 complex subunit alpha-2 [K11824]
- 108407510: AP-2 complex subunit beta-1 [K11825]
- AP2M1 (108395262): AP-2 complex subunit mu [K11826]
- AP2S1 (108406133): AP-2 complex subunit sigma isoform X1 [K11827]
- DLG4 (108401218): disks large homolog 4 isoform X2 [K11828]
- RCOR1 (108407039): REST corepressor 1 isoform X1 [K11829]
- TFAM (108394157): transcription factor A, mitochondrial [K11830]
- 108404737: transcription factor A, mitochondrial-like [K11830]
- NRF1 (108392749): nuclear respiratory factor 1 isoform X1 [K11831]
- VDAC2 (108393309): non-selective voltage-gated ion channel VDAC2 [K15040]
- VDAC3 (108399800): non-selective voltage-gated ion channel VDAC3 isoform X1 [K15041]
- 118968497: voltage-dependent anion-selective channel protein 3-like [K15041]
- ACTR1B (108401075): beta-centractin isoform X1 [K16575]
- ACTR1A (108407713): alpha-centractin isoform X1 [K16575]
- ACTR10 (108407932): actin-related protein 10 isoform X3 [K16576]
- RB1CC1 (108394198): RB1-inducible coiled-coil protein 1 isoform X1 [K17589]
- ATG14 (108394221): beclin 1-associated autophagy-related key regulator isoform X1 [K17889]
- ATG2A (108396396): autophagy-related protein 2 homolog A isoform X1 [K17906]
- ATG2B (108398691): autophagy-related protein 2 homolog B [K17906]
- WIPI1 (108392402): WD repeat domain phosphoinositide-interacting protein 1 [K17908]
- WIPI2 (108408316): WD repeat domain phosphoinositide-interacting protein 2 isoform X3 [K17908]
- AMBRA1 (108406809): activating molecule in BECN1-regulated autophagy protein 1 isoform X1 [K17985]
- ATG101 (108398273): autophagy-related protein 101 [K19730]
- NRBF2 (108404942): nuclear receptor-binding factor 2 isoform X2 [K21246]
- 118969212: nuclear receptor-binding factor 2-like [K21246]
- ULK1 (108399379): serine/threonine-protein kinase ULK1 isoform X1 [K21357; EC 2.7.11.1]
